Organism: Spirodela polyrhiza
Source: MapMan bin assignment (PLAZA 5.0)

Genes assigned to this bin (4):
Spipo12G0034100, Spipo24G0026200, Spipo2G0017100, Spipo13G0006100

MapMan bin: Protein modification > phosphorylation > protein kinase (NEK)
Identifier: 18.4.14
Parent bin: Protein modification > phosphorylation
